# Vitamin B6 metabolism - Variovorax boronicumulans
KEGG pathway vbo00750
Organism: Variovorax boronicumulans (Prokaryotes > Bacteria > Betaproteobacteria > Variovorax)
Derived from the reference map by orthology, which does not show that the pathway is active here.
Class: Metabolism > Metabolism of cofactors and vitamins

Pyridoxal phosphate biosynthesis, erythrose-4P => pyridoxal-P (module M00124, partly present):
Step 1: D-Erythrose 4-phosphate <=> 4-Phospho-D-erythronate. Reaction R01825. No gene is listed for this step.
Step 2: 4-Phospho-D-erythronate <=> 2-Oxo-3-hydroxy-4-phosphobutanoate. Reaction R04210. No gene is listed for this step.
Step 3: 2-Oxo-3-hydroxy-4-phosphobutanoate <=> O-Phospho-4-hydroxy-L-threonine. O-Phospho-4-hydroxy-L-threonine + 2-Oxoglutarate <=> 2-Oxo-3-hydroxy-4-phosphobutanoate + L-Glutamate (R05085, EC 2.6.1.52). Catalysed by phosphoserine aminotransferase: CKY39_10125.
Step 4: O-Phospho-4-hydroxy-L-threonine => 2-Amino-3-oxo-4-phosphonooxybutyrate. O-Phospho-4-hydroxy-L-threonine + NAD+ <=> 2-Amino-3-oxo-4-phosphonooxybutyrate + NADH + H+ (R05681, EC 1.1.1.262). Catalysed by 4-hydroxythreonine-4-phosphate dehydrogenase: CKY39_05560, pdxA (CKY39_06025).
Step 5: 2-Amino-3-oxo-4-phosphonooxybutyrate => 3-Amino-2-oxopropyl phosphate. 2-Amino-3-oxo-4-phosphonooxybutyrate <=> 3-Amino-2-oxopropyl phosphate + CO2 (R07406, EC 1.1.1.262). Catalysed by 4-hydroxythreonine-4-phosphate dehydrogenase: CKY39_05560, pdxA.
Step 6: 3-Amino-2-oxopropyl phosphate => Pyridoxine phosphate. 3-Amino-2-oxopropyl phosphate + 1-Deoxy-D-xylulose 5-phosphate <=> Pyridoxine phosphate + Orthophosphate + 2 H2O (R05838, EC 2.6.99.2). Catalysed by pyridoxine 5-phosphate synthase: CKY39_25745.
Step 7: Pyridoxine phosphate => Pyridoxal phosphate. Pyridoxine phosphate + Oxygen <=> Hydrogen peroxide + Pyridoxal phosphate (R00278, EC 1.4.3.5). Catalysed by pyridoxamine 5'-phosphate oxidase: pdxH (CKY39_24275).

Further reactions:
- O-Phospho-4-hydroxy-L-threonine => 4-Hydroxy-L-threonine. O-Phospho-4-hydroxy-L-threonine + H2O <=> 4-Hydroxy-L-threonine + Orthophosphate (R05086, EC 4.2.3.1). Catalysed by threonine synthase: CKY39_06910, CKY39_12710.
- Pyridoxine <=> Pyridoxal. Pyridoxine + Oxygen <=> Pyridoxal + Hydrogen peroxide (R01711, EC 1.4.3.5). Catalysed by pyridoxamine 5'-phosphate oxidase: pdxH.
- Pyridoxamine phosphate => Pyridoxal phosphate. Pyridoxamine phosphate + H2O + Oxygen <=> Pyridoxal phosphate + Ammonia + Hydrogen peroxide (R00277, EC 1.4.3.5). Catalysed by pyridoxamine 5'-phosphate oxidase: pdxH.
- Pyridoxamine <=> Pyridoxal. Pyridoxamine + H2O + Oxygen <=> Pyridoxal + Ammonia + Hydrogen peroxide (R01710, EC 1.4.3.5). Catalysed by pyridoxamine 5'-phosphate oxidase: pdxH.
